# Cell wall organisation > hemicellulose > arabinogalactan > modification

Organism: Gossypium hirsutum
Source: MapMan bin assignment (PLAZA 5.0)

Cell wall organisation > hemicellulose > arabinogalactan > modification > beta-1,3-galactosidase (GH43) (6):
- Gohir.A10G184500
- Gohir.A12G077500
- Gohir.D03G028900
- Gohir.D12G075700
- Gohir.D10G191700
- Gohir.A02G151500

Identifier: 21.2.5.2
Parent bin: Cell wall organisation > hemicellulose > arabinogalactan
Child terms with annotated genes: Cell wall organisation > hemicellulose > arabinogalactan > modification > beta-1,3-galactosidase (GH43) (6)
